UMP biosynthesis via salvage pathway in Rhynochetos jubatus

Class: Pyrimidine metabolism. Proteins placed by automatic annotation (unreviewed entries).

Sub-pathway: UMP from uridine
Step 1 of 1: uridine/cytidine kinase (EC 2.7.1.48). Genes: Uckl1_0 (RHYJUB_R06107, A0A7K6RIT3), Uck1 (RHYJUB_R09605, A0A7K6S960)
  uridine + ATP = UMP + ADP + H(+) [RHEA:16825]
  cytidine + ATP = CMP + ADP + H(+) [RHEA:24674]
Step 1 of 1: uridine/cytidine kinase (EC 2.7.1.48). Genes: Uck2 (RHYJUB_R04135, A0A7K6RT62)
  cytidine + ATP = CMP + ADP + H(+) [RHEA:24674]
  uridine + ATP = UMP + ADP + H(+) [RHEA:16825]

Sub-pathway: uracil from uridine (phosphorylase route)
Step 1 of 1: uridine phosphorylase (EC 2.4.2.3); pyrimidine-nucleoside phosphorylase (EC 2.4.2.2). Genes: Upp1 (RHYJUB_R10510, A0A7K6RJ90)
  uridine + phosphate = alpha-D-ribose 1-phosphate + uracil [RHEA:24388]
